# Carbohydrate metabolism > starch metabolism

Organism: Hordeum vulgare
Source: MapMan bin assignment (PLAZA 5.0)

Carbohydrate metabolism > starch metabolism > granule initiation (4):
- Horvu_MOREX_1H01G176000
- Horvu_MOREX_3H01G138900
- Horvu_MOREX_4H01G028000
- Horvu_MOREX_6H01G240900

Carbohydrate metabolism > starch metabolism > biosynthesis (22):
Horvu_MOREX_1H01G140100, Horvu_MOREX_1H01G228900, Horvu_MOREX_1H01G395700, Horvu_MOREX_1H01G524400, Horvu_MOREX_1H01G594200, Horvu_MOREX_2H01G433900, Horvu_MOREX_2H01G462200, Horvu_MOREX_2H01G554300, Horvu_MOREX_2H01G656000, Horvu_MOREX_5H01G301300, Horvu_MOREX_5H01G405600, Horvu_MOREX_5H01G666300, Horvu_MOREX_6H01G120600, Horvu_MOREX_6H01G472000, Horvu_MOREX_7H01G063900, Horvu_MOREX_7H01G132200, Horvu_MOREX_7H01G216500, Horvu_MOREX_7H01G312200, Horvu_MOREX_7H01G388600, Horvu_MOREX_7H01G481400, Horvu_MOREX_7H01G741000, Horvu_MOREX_7H01G741100

Carbohydrate metabolism > starch metabolism > degradation (40):
- Horvu_MOREX_5H01G393900
- Horvu_MOREX_6H01G488900
- Horvu_MOREX_5H01G407500
- Horvu_MOREX_5H01G256000
- Horvu_MOREX_4H01G540200
- Horvu_MOREX_7H01G039700
- Horvu_MOREX_6H01G489200
- Horvu_MOREX_1H01G246200
- Horvu_MOREX_7H01G294400
- Horvu_MOREX_6H01G489100
- Horvu_MOREX_7H01G147200
- Horvu_MOREX_2H01G292900
- Horvu_MOREX_1H01G245800
- Horvu_MOREX_2H01G192600
- Horvu_MOREX_Un01G095000
- Horvu_MOREX_6H01G488700
- Horvu_MOREX_7H01G536700
- Horvu_MOREX_2H01G144900
- Horvu_MOREX_1H01G608900
- Horvu_MOREX_4H01G517900
- Horvu_MOREX_7H01G536800
- Horvu_MOREX_6H01G488600
- Horvu_MOREX_6H01G489000
- Horvu_MOREX_6H01G488800
- Horvu_MOREX_1H01G531800
- Horvu_MOREX_4H01G502100
- Horvu_MOREX_4H01G005100
- Horvu_MOREX_4H01G480400
- Horvu_MOREX_5H01G573600
- Horvu_MOREX_3H01G402500
- Horvu_MOREX_1H01G349200
- Horvu_MOREX_2H01G428300
- Horvu_MOREX_6H01G506400
- Horvu_MOREX_2H01G251000
- Horvu_MOREX_7H01G535800
- Horvu_MOREX_3H01G524600
- Horvu_MOREX_3H01G524700
- Horvu_MOREX_2H01G622100
- Horvu_MOREX_3H01G049200
- Horvu_MOREX_2H01G293000

Identifier: 3.2
Parent bin: Carbohydrate metabolism
Child terms with annotated genes: Carbohydrate metabolism > starch metabolism > granule initiation (4); Carbohydrate metabolism > starch metabolism > biosynthesis (22); Carbohydrate metabolism > starch metabolism > degradation (40)
